Protein glycosylation in Botrytis fragariae

Class: Protein modification. Proteins placed by automatic annotation (unreviewed entries).

Member: UDP-N-acetylglucosamine--dolichyl-phosphate N-acetylglucosaminephosphotransferase (EC 2.7.8.15). Genes: Bfra_009328 (A0A8H6AP39)
  a di-trans,poly-cis-dolichyl phosphate + UDP-N-acetyl-alpha-D-glucosamine = an N-acetyl-alpha-D-glucosaminyl-diphospho-di-trans,poly-cis-dolichol + UMP [RHEA:13289]
Member: dolichyldiphosphatase (EC 3.6.1.43). Genes: Bfra_007656 (A0A8H6EG79)
  a di-trans,poly-cis-dolichyl diphosphate + H2O = a di-trans,poly-cis-dolichyl phosphate + phosphate + H(+) [RHEA:14385]
Member: dolichyl-phosphate beta-D-mannosyltransferase (EC 2.4.1.83). Genes: Bfra_010530 (A0A8H6ED77)
  a di-trans,poly-cis-dolichyl phosphate + GDP-alpha-D-mannose = a di-trans,poly-cis-dolichyl beta-D-mannosyl phosphate + GDP [RHEA:21184]
Member: dolichyl-diphosphooligosaccharide--protein glycotransferase (EC 2.4.99.18). Genes: Bfra_002428 (A0A8H6EL86)
  a di-trans,poly-cis-dolichyl diphosphooligosaccharide + L-asparaginyl-[protein] = N(4)-(oligosaccharide-(1->4)-N-acetyl-beta-D-glucosaminyl-(1->4)-N-acetyl-beta-D-glucosaminyl)-L-asparaginyl-[protein] + a di-trans,poly-cis-dolichyl diphosphate + H(+) [RHEA:22980]
Member: GDP-Man:Man2GlcNAc2-PP-dolichol alpha-1,6-mannosyltransferase (EC 2.4.1.257); GDP-Man:Man1GlcNAc2-PP-dolichol alpha-1,3-mannosyltransferase (EC 2.4.1.132). Genes: Bfra_009832 (A0A8H6ANF9)
  an alpha-D-Man-(1->3)-beta-D-Man-(1->4)-beta-D-GlcNAc-(1->4)-alpha-D-GlcNAc-diphospho-di-trans,poly-cis-dolichol + GDP-alpha-D-mannose = an alpha-D-Man-(1->3)-[alpha-D-Man-(1->6)]-beta-D-Man-(1->4)-beta-D-GlcNAc-(1->4)-alpha-D-GlcNAc-diphospho-di-trans,poly-cis-dolichol + GDP + H(+) [RHEA:29519]
  a beta-D-Man-(1->4)-beta-D-GlcNAc-(1->4)-alpha-D-GlcNAc-diphospho-di-trans,poly-cis-dolichol + GDP-alpha-D-mannose = an alpha-D-Man-(1->3)-beta-D-Man-(1->4)-beta-D-GlcNAc-(1->4)-alpha-D-GlcNAc-diphospho-di-trans,poly-cis-dolichol + GDP + H(+) [RHEA:29515]
Member: GDP-Man:Man3GlcNAc2-PP-dolichol alpha-1,2-mannosyltransferase (EC 2.4.1.131). Genes: Bfra_012350 (A0A8H6EE05)
  an alpha-D-Man-(1->3)-[alpha-D-Man-(1->6)]-beta-D-Man-(1->4)-beta-D-GlcNAc-(1->4)-alpha-D-GlcNAc-diphospho-di-trans,poly-cis-dolichol + 2 GDP-alpha-D-mannose = an alpha-D-Man-(1->2)-alpha-D-Man-(1->2)-alpha-D-Man-(1->3)-[alpha-D-Man-(1->6)]-beta-D-Man-(1->4)-beta-D-GlcNAc-(1->4)-alpha-D-GlcNAc-diphospho-di-trans,poly-cis-dolichol + 2 GDP + 2 H(+) [RHEA:29523]
Member: dolichyl-P-Man:Man5GlcNAc2-PP-dolichol alpha-1,3-mannosyltransferase (EC 2.4.1.258). Genes: Bfra_005998 (A0A8H6ARU6)
  an alpha-D-Man-(1->2)-alpha-D-Man-(1->2)-alpha-D-Man-(1->3)-[alpha-D-Man-(1->6)]-beta-D-Man-(1->4)-beta-D-GlcNAc-(1->4)-alpha-D-GlcNAc-diphospho-di-trans,poly-cis-dolichol + a di-trans,poly-cis-dolichyl beta-D-mannosyl phosphate = an alpha-D-Man-(1->2)-alpha-D-Man-(1->2)-alpha-D-Man-(1->3)-[alpha-D-Man-(1->3)-alpha-D-Man-(1->6)]-beta-D-Man-(1->4)-beta-D-GlcNAc-(1->4)-alpha-D-GlcNAc-diphospho-di-trans,poly-cis-dolichol + a di-trans,poly-cis-dolichyl phosphate + H(+) [RHEA:29527]
Member: dolichyl-P-Man:Man7GlcNAc2-PP-dolichol alpha-1,6-mannosyltransferase (EC 2.4.1.260). Genes: Bfra_004309 (A0A8H6AVF9)
  an alpha-D-Man-(1->2)-alpha-D-Man-(1->2)-alpha-D-Man-(1->3)-[alpha-D-Man-(1->2)-alpha-D-Man-(1->3)-alpha-D-Man-(1->6)]-beta-D-Man-(1->4)-beta-D-GlcNAc-(1->4)-alpha-D-GlcNAc-diphospho-di-trans,poly-cis-dolichol + a di-trans,poly-cis-dolichyl beta-D-mannosyl phosphate = an alpha-D-Man-(1->2)-alpha-D-Man-(1->2)-alpha-D-Man-(1->3)-[alpha-D-Man-(1->2)-alpha-D-Man-(1->3)-[alpha-D-Man-(1->6)]-alpha-D-Man-(1->6)]-beta-D-Man-(1->4)-beta-D-GlcNAc-(1->4)-alpha-D-GlcNAc-diphospho-di-trans,poly-cis-dolichol + a di-trans,poly-cis-dolichyl phosphate + H(+) [RHEA:29535]
Member: dolichyl-P-Glc:Glc2Man9GlcNAc2-PP-dolichol alpha-1,2-glucosyltransferase (EC 2.4.1.256). Genes: Bfra_012024 (A0A8H6EDU6)
  an alpha-D-Glc-(1->3)-alpha-D-Glc-(1->3)-alpha-D-Man-(1->2)-alpha-D-Man-(1->2)-alpha-D-Man-(1->3)-[alpha-D-Man-(1->2)-alpha-D-Man-(1->3)-[alpha-D-Man-(1->2)-alpha-D-Man-(1->6)]-alpha-D-Man-(1->6)]-beta-D-Man-(1->4)-beta-D-GlcNAc-(1->4)-alpha-D-GlcNAc-diphospho-di-trans,poly-cis-dolichol + a di-trans,poly-cis-dolichyl beta-D-glucosyl phosphate = a alpha-D-Glc-(1->2)-alpha-D-Glc-(1->3)-alpha-D-Glc-(1->3)-alpha-D-Man-(1->2)-alpha-D-Man-(1->2)-alpha-D-Man-(1->3)-[alpha-D-Man-(1->2)-alpha-D-Man-(1->3)-[alpha-D-Man-(1->2)-alpha-D-Man-(1->6)]-alpha-D-Man-(1->6)]-beta-D-Man-(1->4)-beta-D-GlcNAc-(1->4)-alpha-D-GlcNAc-diphospho-di-trans,poly-cis-dolichol + a di-trans,poly-cis-dolichyl phosphate + H(+) [RHEA:29543]
Member: dolichyl-P-Glc:Glc1Man9GlcNAc2-PP-dolichol alpha-1,3-glucosyltransferase (EC 2.4.1.265). Genes: Bfra_011737 (A0A8H6AKS1)
  an alpha-D-Glc-(1->3)-alpha-D-Man-(1->2)-alpha-D-Man-(1->2)-alpha-D-Man-(1->3)-[alpha-D-Man-(1->2)-alpha-D-Man-(1->3)-[alpha-D-Man-(1->2)-alpha-D-Man-(1->6)]-alpha-D-Man-(1->6)]-beta-D-Man-(1->4)-beta-D-GlcNAc-(1->4)-alpha-D-GlcNAc-diphospho-di-trans,poly-cis-dolichol + a di-trans,poly-cis-dolichyl beta-D-glucosyl phosphate = an alpha-D-Glc-(1->3)-alpha-D-Glc-(1->3)-alpha-D-Man-(1->2)-alpha-D-Man-(1->2)-alpha-D-Man-(1->3)-[alpha-D-Man-(1->2)-alpha-D-Man-(1->3)-[alpha-D-Man-(1->2)-alpha-D-Man-(1->6)]-alpha-D-Man-(1->6)]-beta-D-Man-(1->4)-beta-D-GlcNAc-(1->4)-alpha-D-GlcNAc-diphospho-di-trans,poly-cis-dolichol + a di-trans,poly-cis-dolichyl phosphate + H(+) [RHEA:31307]
Member: ditrans,polycis-polyprenyl diphosphate synthase [(2E,6E)-farnesyl diphosphate specific] (EC 2.5.1.87). Genes: Bfra_002555 (A0A8H6EL07)
  n isopentenyl diphosphate + (2E,6E)-farnesyl diphosphate = a di-trans,poly-cis-polyprenyl diphosphate + n diphosphate [RHEA:53008]
Member: dolichyl-phosphate-mannose--protein mannosyltransferase (EC 2.4.1.109). Genes: Bfra_009552ia (A0A8H6AP82), Bfra_000952 (A0A8H6B3H5), Bfra_002398 (A0A8H6EKW1)
  a di-trans,poly-cis-dolichyl beta-D-mannosyl phosphate + L-threonyl-[protein] = 3-O-(alpha-D-mannosyl)-L-threonyl-[protein] + a di-trans,poly-cis-dolichyl phosphate + H(+) [RHEA:53396]
  a di-trans,poly-cis-dolichyl beta-D-mannosyl phosphate + L-seryl-[protein] = 3-O-(alpha-D-mannosyl)-L-seryl-[protein] + a di-trans,poly-cis-dolichyl phosphate + H(+) [RHEA:17377]
Member: mannosyl-oligosaccharide 1,2-alpha-mannosidase (EC 3.2.1.113). Genes: Bfra_000634 (A0A8H6B2V5)
  N(4)-(alpha-D-Man-(1->2)-alpha-D-Man-(1->2)-alpha-D-Man-(1->3)-[alpha-D-Man-(1->2)-alpha-D-Man-(1->3)-[alpha-D-Man-(1->2)-alpha-D-Man-(1->6)]-alpha-D-Man-(1->6)]-beta-D-Man-(1->4)-beta-D-GlcNAc-(1->4)-beta-D-GlcNAc)-L-asparaginyl-[protein] (N-glucan mannose isomer 9A1,2,3B1,2,3) + 4 H2O = N(4)-(alpha-D-Man-(1->3)-[alpha-D-Man-(1->3)-[alpha-D-Man-(1->6)]-alpha-D-Man-(1->6)]-beta-D-Man-(1->4)-beta-D-GlcNAc-(1->4)-beta-D-GlcNAc)-L-asparaginyl-[protein] (N-glucan mannose isomer 5A1,2) + 4 beta-D-mannose [RHEA:56008]
  N(4)-(alpha-D-Man-(1->2)-alpha-D-Man-(1->2)-alpha-D-Man-(1->3)-[alpha-D-Man-(1->3)-[alpha-D-Man-(1->2)-alpha-D-Man-(1->6)]-alpha-D-Man-(1->6)]-beta-D-Man-(1->4)-beta-D-GlcNAc-(1->4)-beta-D-GlcNAc)-L-asparaginyl-[protein] (N-glucan mannose isomer 8A1,2,3B1,3) + 3 H2O = N(4)-(alpha-D-Man-(1->3)-[alpha-D-Man-(1->3)-[alpha-D-Man-(1->6)]-alpha-D-Man-(1->6)]-beta-D-Man-(1->4)-beta-D-GlcNAc-(1->4)-beta-D-GlcNAc)-L-asparaginyl-[protein] (N-glucan mannose isomer 5A1,2) + 3 beta-D-mannose [RHEA:56028]
Member: mannosyl-oligosaccharide 1,2-alpha-mannosidase (EC 3.2.1.113). Genes: Bfra_000585 (A0A8H6B3F9)
  N(4)-(alpha-D-Man-(1->2)-alpha-D-Man-(1->2)-alpha-D-Man-(1->3)-[alpha-D-Man-(1->3)-[alpha-D-Man-(1->2)-alpha-D-Man-(1->6)]-alpha-D-Man-(1->6)]-beta-D-Man-(1->4)-beta-D-GlcNAc-(1->4)-beta-D-GlcNAc)-L-asparaginyl-[protein] (N-glucan mannose isomer 8A1,2,3B1,3) + 3 H2O = N(4)-(alpha-D-Man-(1->3)-[alpha-D-Man-(1->3)-[alpha-D-Man-(1->6)]-alpha-D-Man-(1->6)]-beta-D-Man-(1->4)-beta-D-GlcNAc-(1->4)-beta-D-GlcNAc)-L-asparaginyl-[protein] (N-glucan mannose isomer 5A1,2) + 3 beta-D-mannose [RHEA:56028]
  N(4)-(alpha-D-Man-(1->2)-alpha-D-Man-(1->2)-alpha-D-Man-(1->3)-[alpha-D-Man-(1->2)-alpha-D-Man-(1->3)-[alpha-D-Man-(1->2)-alpha-D-Man-(1->6)]-alpha-D-Man-(1->6)]-beta-D-Man-(1->4)-beta-D-GlcNAc-(1->4)-beta-D-GlcNAc)-L-asparaginyl-[protein] (N-glucan mannose isomer 9A1,2,3B1,2,3) + 4 H2O = N(4)-(alpha-D-Man-(1->3)-[alpha-D-Man-(1->3)-[alpha-D-Man-(1->6)]-alpha-D-Man-(1->6)]-beta-D-Man-(1->4)-beta-D-GlcNAc-(1->4)-beta-D-GlcNAc)-L-asparaginyl-[protein] (N-glucan mannose isomer 5A1,2) + 4 beta-D-mannose [RHEA:56008]
Member: polyprenal reductase (EC 1.3.1.94). Genes: Bfra_005378 (A0A8H6AUE9)
  a di-trans,poly-cis-dolichal + NADP(+) = a di-trans,poly-cis-polyprenal + NADPH + H(+) [RHEA:80727]
Other members. Genes: Bfra_011819 (A0A8H6AK01), Bfra_010106 (A0A8H6AMA2), Bfra_009356 (A0A8H6ANK3), Bfra_005420 (A0A8H6AUD1), Bfra_004216 (A0A8H6AVH8), Bfra_003860 (A0A8H6AXJ1), Bfra_002677 (A0A8H6AZ67), Bfra_002792 (A0A8H6AZC1), Bfra_001902 (A0A8H6B1T2), Bfra_000487 (A0A8H6B2Q8), Bfra_000678 (A0A8H6B3T8), Bfra_007064 (A0A8H6ED41), Bfra_009257 (A0A8H6EFX8), Bfra_000419 (A0A8H6EN21)
